MapMan bin: Protein modification > phosphorylation > TKL protein kinase superfamily > protein kinase (LRR-XI)
Species: Anthoceros agrestis
Database: MapMan bin assignment (PLAZA 5.0)
Identifier: 18.4.1.11
Parent bin: Protein modification > phosphorylation > TKL protein kinase superfamily

Genes assigned to this bin (1):
- AagrBONN_evm.TU.Sc2ySwM_228.4682
